Cronobacter turicensis MOD1-Sh41s

Carbohydrate-active enzymes of this genome, by CAZy family (locus or protein name [GenBank protein]).
Taxonomy ID: 413502
Lineage: cellular organisms; Bacteria; Pseudomonadati; Pseudomonadota; Gammaproteobacteria; Enterobacterales; Enterobacteriaceae; Cronobacter
Glycoside Hydrolases (GH) in 68 proteins; GlycosylTransferases (GT) in 49 proteins; Polysaccharide Lyases (PL) in 1 proteins; Carbohydrate Esterases (CE) in 4 proteins; Carbohydrate-Binding Modules (CBM) in 12 proteins

GH1 (8): BS411_003075 [XSF54918.1]; BS411_009360 [XSF56075.1]; BS411_017130 [XSF53639.1]; BS411_021645 [XSF56437.1]; BS411_007085 [XSF56288.1]; BS411_006970 [XSF55635.1]; BS411_016835 [XSF53585.1]; BS411_006965 [XSF55634.1]
GH2 (2): BS411_010245 [XSF56247.1]; BS411_004715 [XSF55215.1]
GH3 (3): BS411_008305 (NagZ) [XSF55881.1]; BS411_008925 [XSF55994.1]; BS411_013975 (BglX) [XSF53067.1]
GH4 (3): BS411_015510 [XSF56367.1]; BS411_008885 [XSF55988.1]; BS411_000405 [XSF54447.1]
GH5 (1): BS411_004875 [XSF55246.1]
GH8 (1): BS411_020115 (BcsZ) [XSF54203.1]
GH13 (7): BS411_011060 [XSF52534.1]; BS411_006190 [XSF55497.1]; BS411_006195 [XSF55498.1]; BS411_017975 (TreC) [XSF53797.1]; BS411_020360 [XSF54249.1]; BS411_009955 [XSF56191.1]; BS411_021760 (TreY) [XSF56458.1]
GH15 (1): BS411_004815 [XSF55235.1]
GH18+CBM5 (1): BS411_003495 [XSF54997.1]
GH19+CBM73 (1): BS411_004280 [XSF55145.1]
GH20 (1): BS411_006450 [XSF56284.1]
GH23 (4): BS411_015660 (MltF) [XSF53381.1]; BS411_011730 (EmtA) [XSF52658.1]; BS411_003355 (SltY) [XSF54971.1]; BS411_017765 (MltC) [XSF56387.1]
GH23+CBM50+CBM50 (1): BS411_004415 (MltD) [XSF55164.1]
GH24 (4): BS411_011990 [XSF52706.1]; BS411_010755 (fragment) [XSF52475.1]; BS411_002860 [XSF54880.1]; BS411_017015 [XSF53619.1]
GH31 (3): BS411_020370 (YicI) [XSF54251.1]; BS411_020870 [XSF54347.1]; BS411_007115 [XSF55662.1]
GH32 (1): BS411_002565 [XSF54821.1]
GH36 (1): BS411_000965 [XSF54545.1]
GH37 (2): BS411_010250 [XSF56248.1]; BS411_011710 [XSF52654.1]
GH38 (1): BS411_006655 (MngB) [XSF55579.1]
GH42 (1): BS411_003025 [XSF54908.1]
GH43 (1): BS411_003945 [XSF55084.1]
GH51 (1): BS411_009715 [XSF56145.1]
GH53 (1): BS411_003020 [XSF54907.1]
GH65 (1): BS411_011025 [XSF52527.1]
GH73 (1): BS411_008165 (FlgJ) [XSF55854.1]
GH77 (1): BS411_019570 (MalQ) [XSF54095.1]
GH88 (1): BS411_007300 [XSF55695.1]
GH102 (1): BS411_016700 (MltA) [XSF53560.1]
GH103 (1): BS411_016370 (MltB) [XSF53498.1]
GH105 (1): BS411_012705 [XSF52835.1]
GH108 (1): BS411_003485 [XSF54995.1]
GH154 (1): BS411_007310 [XSF55697.1]
GH186 (2): BS411_010655 [XSF52455.1]; BS411_008015 (MdoG) [XSF56301.1]
GHnc (2): BS411_000420 [XSF54450.1]; BS411_020355 [XSF54248.1]
GT1 (1): BS411_017665 [XSF53740.1]
GT2 (12): BS411_008020 (MdoH) [XSF55825.1]; BS411_013685 (WcaE) [XSF53012.1]; BS411_020450 [XSF54265.1]; BS411_020595 [XSF54293.1]; BS411_020125 (BcsA) [XSF54205.1]; BS411_020650 [XSF54304.1]; BS411_019920 [XSF54164.1]; BS411_013705 (WcaA) [XSF53015.1]; BS411_011840 [XSF52677.1]; BS411_003320 [XSF54964.1]; BS411_020660 [XSF54306.1]; BS411_010215 [XSF56241.1]
GT4 (5): BS411_013580 [XSF52991.1]; BS411_013660 (WcaI) [XSF53007.1]; BS411_013630 (WcaL) [XSF53001.1]; BS411_020645 [XSF54303.1]; BS411_020640 [XSF54302.1]
GT5 (1): BS411_019620 (GlgA) [XSF54105.1]
GT9 (3): BS411_020625 (RfaF) [XSF54299.1]; BS411_020630 (RfaC) [XSF54300.1]; BS411_020635 (RfaQ) [XSF54301.1]
GT19 (1): BS411_004260 (LpxB) [XSF55141.1]
GT20 (2): BS411_012825 (OtsA) [XSF52857.1]; BS411_019980 [XSF54176.1]
GT26 (1): BS411_001400 (WecG) [XSF56251.1]
GT28 (1): BS411_003845 (MurG) [XSF55064.1]
GT30 (1): BS411_020655 (WaaA) [XSF54305.1]
GT32 (1): BS411_021680 [XSF56444.1]
GT35 (2): BS411_019575 (MalP) [XSF54096.1]; BS411_019615 (GlgP) [XSF54104.1]
GT41 (1): BS411_013050 [XSF52897.1]
GT51 (4): BS411_004110 (MrcB) [XSF55112.1]; BS411_002190 (MtgA) [XSF54751.1]; BS411_015495 (PbpC) [XSF56366.1]; BS411_019470 (MrcA) [XSF54075.1]
GT56 (1): BS411_001390 [XSF54619.1]
GT60 (1): BS411_005960 [XSF55453.1]
GT107+GT107 (1): BS411_003335 [XSF54967.1]
GT112 (1): BS411_009005 [XSF56009.1]
GT119 (2): BS411_006270 (MrdB) [XSF55513.1]; BS411_003840 (FtsW) [XSF55063.1]
GT120 (1): BS411_001395 (WzyE) [XSF54620.1]
GT121 (2): BS411_018120 (fragment) [XSF53825.1]; BS411_020600 [XSF54294.1]
GTnc (4): BS411_013605 [XSF52996.1]; BS411_020590 [XSF54292.1]; BS411_013695 (WcaC) [XSF53014.1]; BS411_013600 [XSF52995.1]
PL22 (1): BS411_016905 [XSF53598.1]
CE8 (2): BS411_006830 [XSF55608.1]; BS411_009845 [XSF56169.1]
CE9 (1): BS411_006420 (NagA) [XSF55536.1]
CE11 (1): BS411_003875 (LpxC) [XSF55070.1]
CBM34+GH13 (1): BS411_005165 (MalZ) [XSF55303.1]
CBM48+GH13 (4): BS411_019630 (GlgX) [XSF54107.1]; BS411_019635 (GlgB) [XSF54108.1]; BS411_021765 (TreZ) [XSF56459.1]; BS411_021755 (GlgX) [XSF56457.1]
CBM50 (4): BS411_016460 (NlpD) [XSF56378.1]; BS411_012655 (LysM) [XSF52826.1]; BS411_017065 (ActS) [XSF53627.1]; BS411_012580 (MepM) [XSF52811.1]